# Lipoic acid metabolism - Chthonomonas calidirosea
KEGG pathway ccz00785
Organism: Chthonomonas calidirosea (Prokaryotes > Bacteria > Armatimonadota > Chthonomonas)
The steps and any description are KEGG's general ones. This genome's genes are matched to them by orthology.
Class: Metabolism > Metabolism of cofactors and vitamins

## Pyruvate oxidation, pyruvate => acetyl-CoA (module M00307, complete in this genome)
1) Pyruvate + Thiamin diphosphate => 2-(alpha-Hydroxyethyl)thiamine diphosphate. Pyruvate + Thiamin diphosphate <=> 2-(alpha-Hydroxyethyl)thiamine diphosphate + CO2 (R00014, EC 1.2.4.1). Catalysed by pyruvate dehydrogenase E1 component subunit alpha: CCALI_01203; pyruvate dehydrogenase E1 component subunit beta: CCALI_01202.
2) 2-(alpha-Hydroxyethyl)thiamine diphosphate + Enzyme N6-(lipoyl)lysine <=> [Dihydrolipoyllysine-residue acetyltransferase] S-acetyldihydrolipoyllysine + Thiamin diphosphate (R03270, EC 1.2.4.1). Catalysed by pyruvate dehydrogenase E1 component subunit alpha: CCALI_01203; pyruvate dehydrogenase E1 component subunit beta: CCALI_01202.
3) [Dihydrolipoyllysine-residue acetyltransferase] S-acetyldihydrolipoyllysine => Acetyl-CoA + Enzyme N6-(dihydrolipoyl)lysine. Acetyl-CoA + Enzyme N6-(dihydrolipoyl)lysine <=> CoA + [Dihydrolipoyllysine-residue acetyltransferase] S-acetyldihydrolipoyllysine (R02569, EC 2.3.1.12). Catalysed by pyruvate dehydrogenase E2 component (dihydrolipoyllysine-residue acetyltransferase): CCALI_01201, CCALI_02192.
* Alternative to steps 1-3: Pyruvate => Acetyl-CoA. Pyruvate + CoA + NAD+ <=> Acetyl-CoA + CO2 + NADH + H+ (R00209, EC 1.2.1.104). Catalysed by pyruvate dehydrogenase E1 component subunit alpha: CCALI_01203; pyruvate dehydrogenase E1 component subunit beta: CCALI_01202; dihydrolipoyl dehydrogenase: CCALI_00365; pyruvate dehydrogenase E2 component (dihydrolipoyllysine-residue acetyltransferase): CCALI_01201, CCALI_02192.
4) Enzyme N6-(dihydrolipoyl)lysine <=> Enzyme N6-(lipoyl)lysine. Enzyme N6-(dihydrolipoyl)lysine + NAD+ <=> Enzyme N6-(lipoyl)lysine + NADH + H+ (R07618, EC 1.8.1.4). Catalysed by dihydrolipoyl dehydrogenase: CCALI_00365.

## Lipoic acid biosynthesis, plants and bacteria, octanoyl-ACP => dihydrolipoyl-E2/H (module M00881, complete in this genome)
1) Octanoyl-[acp] => [Lipoyl-carrier protein E2]-N6-octanoyl-L-lysine. Octanoyl-[acp] + Lipoyl-carrier protein E2 <=> [Lipoyl-carrier protein E2]-N6-octanoyl-L-lysine + Acyl-carrier protein (R12427, EC 2.3.1.181). Catalysed by lipoyl(octanoyl) transferase: CCALI_02460.
2) [Lipoyl-carrier protein E2]-N6-octanoyl-L-lysine => Enzyme N6-(dihydrolipoyl)lysine. [Lipoyl-carrier protein E2]-N6-octanoyl-L-lysine + [Fe-S] cluster scaffold protein carrying a [4Fe-4S]2+ cluster + 2 S-Adenosyl-L-methionine + 2 Reduced [2Fe-2S] ferredoxin + 8 H+ <=> Enzyme N6-(dihydrolipoyl)lysine + [Fe-S] cluster scaffold protein + 2 Hydrogen sulfide + 4 Fe2+ + 2 L-Methionine + 2 5'-Deoxyadenosine + 2 Oxidized [2Fe-2S] ferredoxin (R12423, EC 2.8.1.8). Catalysed by lipoyl synthase: CCALI_02780.
3) From the substrate of step 1: Octanoyl-[acp] => [Glycine cleavage system H]-N6-octanoyl-L-lysine. Octanoyl-[acp] + Glycine cleavage system H <=> [Glycine cleavage system H]-N6-octanoyl-L-lysine + Acyl-carrier protein (R12428, EC 2.3.1.181). Catalysed by lipoyl(octanoyl) transferase: CCALI_02460.
4) [Glycine cleavage system H]-N6-octanoyl-L-lysine => Dihydrolipoylprotein. [Glycine cleavage system H]-N6-octanoyl-L-lysine + [Fe-S] cluster scaffold protein carrying a [4Fe-4S]2+ cluster + 2 S-Adenosyl-L-methionine + 2 Reduced [2Fe-2S] ferredoxin + 8 H+ <=> Dihydrolipoylprotein + [Fe-S] cluster scaffold protein + 2 Hydrogen sulfide + 4 Fe2+ + 2 L-Methionine + 2 5'-Deoxyadenosine + 2 Oxidized [2Fe-2S] ferredoxin (R12424, EC 2.8.1.8). Catalysed by lipoyl synthase: CCALI_02780.

## Glycine cleavage system (module M00621, complete in this genome)
1) Glycine + Lipoylprotein <=> [Protein]-S8-aminomethyldihydrolipoyllysine + CO2 (R03425, EC 1.4.4.2). Catalysed by glycine cleavage system P protein (glycine dehydrogenase) subunit 1: CCALI_00425; glycine cleavage system P protein (glycine dehydrogenase) subunit 2: CCALI_00426.
2) [Protein]-S8-aminomethyldihydrolipoyllysine + Tetrahydrofolate <=> Dihydrolipoylprotein + 5,10-Methylenetetrahydrofolate + Ammonia (R04125, EC 2.1.2.10). Catalysed by glycine cleavage system T protein (aminomethyltransferase): CCALI_00423.
3) Dihydrolipoylprotein <=> Lipoylprotein. Dihydrolipoylprotein + NAD+ <=> Lipoylprotein + NADH + H+ (R03815, EC 1.8.1.4). Catalysed by dihydrolipoyl dehydrogenase: CCALI_00365.
4) From the substrate of step 2: Glycine + Tetrahydrofolate => Ammonia + 5,10-Methylenetetrahydrofolate. Glycine + Tetrahydrofolate + NAD+ <=> 5,10-Methylenetetrahydrofolate + Ammonia + CO2 + NADH + H+ (R01221, EC 1.4.1.27). Catalysed by glycine cleavage system P protein (glycine dehydrogenase) subunit 1: CCALI_00425; glycine cleavage system P protein (glycine dehydrogenase) subunit 2: CCALI_00426; dihydrolipoyl dehydrogenase: CCALI_00365; glycine cleavage system T protein (aminomethyltransferase): CCALI_00423; glycine cleavage system H protein: CCALI_00424.

## Further reactions
* 2-Oxoglutarate + Thiamin diphosphate => 3-Carboxy-1-hydroxypropyl-ThPP. 2-Oxoglutarate + Thiamin diphosphate <=> 3-Carboxy-1-hydroxypropyl-ThPP + CO2 (R00621, EC 1.2.4.2). Catalysed by 2-oxoglutarate dehydrogenase E1 component: CCALI_01643.
* 3-Carboxy-1-hydroxypropyl-ThPP + Enzyme N6-(lipoyl)lysine <=> [Dihydrolipoyllysine-residue succinyltransferase] S-succinyldihydrolipoyllysine + Thiamin diphosphate (R03316, EC 1.2.4.2). Catalysed by 2-oxoglutarate dehydrogenase E1 component: CCALI_01643.
* Links Thiamin diphosphate + 3-Methyl-2-oxobutanoic acid and 2-Methyl-1-hydroxypropyl-ThPP. 3-Methyl-2-oxobutanoic acid + Thiamin diphosphate <=> 2-Methyl-1-hydroxypropyl-ThPP + CO2 (R07599, EC 1.2.4.4). Catalysed by 2-oxoisovalerate dehydrogenase E1 component: CCALI_01287, CCALI_01594.
* Links 2-Methyl-1-hydroxypropyl-ThPP + Enzyme N6-(lipoyl)lysine and Thiamin diphosphate + [Dihydrolipoyllysine-residue (2-methylpropanoyl)transferase] S-(2-methylpropanoyl)dihydrolipoyllysine. 2-Methyl-1-hydroxypropyl-ThPP + Enzyme N6-(lipoyl)lysine <=> [Dihydrolipoyllysine-residue (2-methylpropanoyl)transferase] S-(2-methylpropanoyl)dihydrolipoyllysine + Thiamin diphosphate (R07600, EC 1.2.4.4). Catalysed by 2-oxoisovalerate dehydrogenase E1 component: CCALI_01287, CCALI_01594.
* Links Thiamin diphosphate + 4-Methyl-2-oxopentanoate and 3-Methyl-1-hydroxybutyl-ThPP. 4-Methyl-2-oxopentanoate + Thiamin diphosphate <=> 3-Methyl-1-hydroxybutyl-ThPP + CO2 (R07601, EC 1.2.4.4). Catalysed by 2-oxoisovalerate dehydrogenase E1 component: CCALI_01287, CCALI_01594.
* Links 3-Methyl-1-hydroxybutyl-ThPP + Enzyme N6-(lipoyl)lysine and Thiamin diphosphate + [Dihydrolipoyllysine-residue (2-methylpropanoyl)transferase] S-(3-methylbutanoyl)dihydrolipoyllysine. 3-Methyl-1-hydroxybutyl-ThPP + Enzyme N6-(lipoyl)lysine <=> [Dihydrolipoyllysine-residue (2-methylpropanoyl)transferase] S-(3-methylbutanoyl)dihydrolipoyllysine + Thiamin diphosphate (R07602, EC 1.2.4.4). Catalysed by 2-oxoisovalerate dehydrogenase E1 component: CCALI_01287, CCALI_01594.
* Links Thiamin diphosphate + (S)-3-Methyl-2-oxopentanoic acid and 2-Methyl-1-hydroxybutyl-ThPP. (S)-3-Methyl-2-oxopentanoic acid + Thiamin diphosphate <=> 2-Methyl-1-hydroxybutyl-ThPP + CO2 (R07603, EC 1.2.4.4). Catalysed by 2-oxoisovalerate dehydrogenase E1 component: CCALI_01287, CCALI_01594.
* Links 2-Methyl-1-hydroxybutyl-ThPP + Enzyme N6-(lipoyl)lysine and Thiamin diphosphate + [Dihydrolipoyllysine-residue (2-methylpropanoyl)transferase] S-(2-methylbutanoyl)dihydrolipoyllysine. 2-Methyl-1-hydroxybutyl-ThPP + Enzyme N6-(lipoyl)lysine <=> [Dihydrolipoyllysine-residue (2-methylpropanoyl)transferase] S-(2-methylbutanoyl)dihydrolipoyllysine + Thiamin diphosphate (R07604, EC 1.2.4.4). Catalysed by 2-oxoisovalerate dehydrogenase E1 component: CCALI_01287, CCALI_01594.
* [Dihydrolipoyllysine-residue succinyltransferase] S-glutaryldihydrolipoyllysine => Enzyme N6-(dihydrolipoyl)lysine + Glutaryl-CoA. Glutaryl-CoA + Enzyme N6-(dihydrolipoyl)lysine <=> CoA + [Dihydrolipoyllysine-residue succinyltransferase] S-glutaryldihydrolipoyllysine (R02571, EC 2.3.1.61). Catalysed by 2-oxoglutarate dehydrogenase E2 component (dihydrolipoamide succinyltransferase): CCALI_01642.
* [Dihydrolipoyllysine-residue succinyltransferase] S-succinyldihydrolipoyllysine => Succinyl-CoA + Enzyme N6-(dihydrolipoyl)lysine. Succinyl-CoA + Enzyme N6-(dihydrolipoyl)lysine <=> CoA + [Dihydrolipoyllysine-residue succinyltransferase] S-succinyldihydrolipoyllysine (R02570, EC 2.3.1.61). Catalysed by 2-oxoglutarate dehydrogenase E2 component (dihydrolipoamide succinyltransferase): CCALI_01642.

## Modules complete in this genome
* Glycine cleavage system (M00621)
* Pyruvate oxidation, pyruvate => acetyl-CoA (M00307)
* Lipoic acid biosynthesis, plants and bacteria, octanoyl-ACP => dihydrolipoyl-E2/H (M00881)
